Organism: Peptostreptococcus stomatis DSM 17678. Proteins placed by automatic annotation (unreviewed entries).

Sub-pathway: (S)-dihydroorotate from bicarbonate
Step 1 of 3: carbamoyl-phosphate synthase (glutamine-hydrolyzing) (EC 6.3.5.5); glutaminase (EC 3.5.1.2). Genes: carA (HMPREF0634_0752, E0E101)
  hydrogencarbonate + L-glutamine + 2 ATP + H2O = carbamoyl phosphate + L-glutamate + 2 ADP + phosphate + 2 H(+) [RHEA:18633]
  L-glutamine + H2O = L-glutamate + NH4(+) [RHEA:15889]
Step 1 of 3: carbamoyl-phosphate synthase (glutamine-hydrolyzing) (EC 6.3.5.5); carbamoyl-phosphate synthase (ammonia) (EC 6.3.4.16). Genes: carB (HMPREF0634_0753, E0E102)
  hydrogencarbonate + L-glutamine + 2 ATP + H2O = carbamoyl phosphate + L-glutamate + 2 ADP + phosphate + 2 H(+) [RHEA:18633]
  hydrogencarbonate + NH4(+) + 2 ATP = carbamoyl phosphate + 2 ADP + phosphate + 2 H(+) [RHEA:18029]
Step 2 of 3: aspartate carbamoyltransferase (EC 2.1.3.2). Genes: pyrB (HMPREF0634_0143, E0E4K9)
  carbamoyl phosphate + L-aspartate = N-carbamoyl-L-aspartate + phosphate + H(+) [RHEA:20013]
Step 3 of 3: dihydroorotase (EC 3.5.2.3). Genes: pyrC (HMPREF0634_0485, E0E3J1)
  (S)-dihydroorotate + H2O = N-carbamoyl-L-aspartate + H(+) [RHEA:24296]

Sub-pathway: orotate from (S)-dihydroorotate (NAD(+) route)
Step 1 of 1: dihydroorotate dehydrogenase (NAD(+)) (EC 1.3.1.14). Genes: pyrD (HMPREF0634_0145, E0E4L1)
  (S)-dihydroorotate + NAD(+) = orotate + NADH + H(+) [RHEA:13513]
  (S)-dihydroorotate + A = orotate + AH2 [RHEA:18073]

Sub-pathway: UMP from orotate
Step 1 of 2: orotate phosphoribosyltransferase (EC 2.4.2.10). Genes: pyrE (HMPREF0634_0146, E0E4L2)
  orotidine 5'-phosphate + diphosphate = orotate + 5-phospho-alpha-D-ribose 1-diphosphate [RHEA:10380]
Step 2 of 2: orotidine-5'-phosphate decarboxylase (EC 4.1.1.23). Genes: pyrF (HMPREF0634_0751, E0E100)
  orotidine 5'-phosphate + H(+) = UMP + CO2 [RHEA:11596]

Not placed at a step:
Other members. Genes: pyrK (HMPREF0634_0144, E0E4L0)

Pathway: UMP biosynthesis via de novo pathway (pyrimidine metabolism) in Peptostreptococcus stomatis DSM 17678.
